Pathway: Acarbose and validamycin biosynthesis - Pedobacter riviphilus
KEGG pathway prk00525
Organism: Pedobacter riviphilus (Prokaryotes > Bacteria > Bacteroidota > Pedobacter)
The steps and any description are KEGG's general ones. This genome's genes are matched to them by orthology.
Class: Metabolism > Biosynthesis of other secondary metabolites

[Reactions]
D-Glucose 1-phosphate => dTDP-glucose. dTTP + D-Glucose 1-phosphate <=> Diphosphate + dTDP-glucose (R02328, EC 2.7.7.24). Catalysed by glucose-1-phosphate thymidylyltransferase: rfbA (H9N25_18615).
dTDP-glucose => dTDP-4-oxo-6-deoxy-D-glucose. dTDP-glucose <=> dTDP-4-oxo-6-deoxy-D-glucose + H2O (R06513, EC 4.2.1.46). Catalysed by dTDP-glucose 4,6-dehydratase: rfbB (H9N25_18630), H9N25_24195.

[Compounds on the reference map, across all species]
D-Glucose 1-phosphate; dTDP-glucose; dTDP-4-amino-4,6-dideoxy-D-glucose; Acarbose; dTDP-4-oxo-6-deoxy-D-glucose; Validamycin A; 2-epi-5-epi-Valiolone; 2-epi-5-epi-Valiolone 7-phosphate; 5-epi-Valiolone 7-phosphate; 5-epi-Valiolone; 2-Keto-5-epi-valiolone; Valienone; Valienone 7-phosphate; Salbostatin; Cetoniacytone A; Validoxylamine A; alpha-D-Sedoheptulopyranose 7-phosphate; Acarbose 7IV-phosphate; 5-epi-Valiolol 7-phosphate; 1-epi-Valienol 7-phosphate; 1,7-Diphospho-1-epi-valienol; NDP-1-epi-valienol 7-phosphate; dTDP-acarviose-7-phosphate; 1-epi-Valienol 1-phosphate; NDP-1-epi-valienol; Salbostatin 6'-phosphate; Validamine 7-phosphate; Validone 7-phosphate; Validoxylamine A 7'-phosphate; 2-Amino-5-epi-valiolone; 2-Aminovalienone; Cetoniacytone B; Validamycin B; Valienol 1-phosphate; GDP-valienol; Valienol 7-phosphate

[Related pathways]
Pentose phosphate pathway; Amino sugar and nucleotide sugar metabolism
